CoA synthesis in Leuconostoc mesenteroides subsp mesenteroides ATCC 8293
Subsystem of AGORA2 Leuconostoc mesenteroides subsp mesenteroides ATCC 8293, a genome-scale metabolic model of Leuconostoc mesenteroides subsp mesenteroides ATCC 8293, version 2.01. It holds 10 reactions and 10 genes.
Reactions are grouped by the subsystem they have in other AGORA2 strains.

1. 2 dehydropantoate formaldehyde lyase 3 methyl 2 oxobutanoate forming
   2-Dehydropantoate ⇌ 3-methyl-2-oxobutanoate + formaldehyde  (cytoplasm)
   Genes: purH [LEUM_RS03545]
   MetaNetX MNXR7147

2. acyl-carrier protein synthase, EC 2.7.8.7
   apoprotein + Coenzyme A → acyl carrier protein + proton + adenosine 3,5-bismonophosphate(4-)  (cytoplasm)
   Genes: acpS [LEUM_RS08830]
   MetaNetX MNXR81542

3. 2-dehydropantoate 2-reductase, EC 1.1.1.169
   2-Dehydropantoate + proton + Nicotinamide adenine dinucleotide phosphate - reduced → Nicotinamide adenine dinucleotide phosphate + (R)-Pantoate  (cytoplasm)
   Genes: 203120.7.1467.peg or 203120.7.264.peg

4. Pantothenate Kinase, EC 2.7.1.33
   ATP + (R)-Pantothenate → D-4-Phosphopantothenate + ADP + proton  (cytoplasm)
   Genes: 203120.7.1844_7.peg
   Rhea 16376; KEGG R03018; MetaNetX MNXR103050

5. Phosphopantothenate-Cysteine Ligase, EC 6.3.2.-, 6.3.2.5
   D-4-Phosphopantothenate + ATP + L-cysteine → N-((R)-4-Phosphopantothenoyl)-L-cysteine + AMP + proton + Diphosphate  (cytoplasm)
   Genes: coaBC [LEUM_RS05945]
   Rhea 25159; KEGG R04230; MetaNetX MNXR103120

6. Phosphopantothenoylcysteine Decarboxylase, EC 4.1.1.36
   N-((R)-4-Phosphopantothenoyl)-L-cysteine + proton → Carbon dioxide + Pantetheine 4-phosphate  (cytoplasm)
   Genes: 203120.7.1214.peg
   Rhea 16796; KEGG R03269; MetaNetX MNXR103098

7. Phosphopantetheine Adenylyltransferase (Ec 2.7.7.3)
   ATP + proton + Pantetheine 4-phosphate → Dephospho-CoA + Diphosphate  (cytoplasm)
   Genes: 203120.7.1580_15.peg or 203120.7.727_16.peg
   MetaNetX MNXR4514

8. Dephospho Coenzyme A Kinase, EC 2.7.1.24
   ATP + Dephospho-CoA → ADP + Coenzyme A + proton  (cytoplasm)
   Genes: 203120.7.527_12.peg
   Rhea 18248; KEGG R00130; MetaNetX MNXR97762

9. ATP:Pantothenate 4-Phosphotransferase, EC 2.7.1.33
   ATP + pantetheine ⇌ ADP + proton + Pantetheine 4-phosphate  (cytoplasm)
   Genes: 203120.7.1844_7.peg
   MetaNetX MNXR5843

10. (R)-4-Phosphopantothenate:L-Cysteine Ligase Ec:6.3.2.5
   D-4-Phosphopantothenate + CTP + L-cysteine → N-((R)-4-Phosphopantothenoyl)-L-cysteine + CMP + proton + Diphosphate  (cytoplasm)
   Genes: 203120.7.1214.peg
   MetaNetX MNXR4400